Organism: Gossypium hirsutum
Source: MapMan bin assignment (PLAZA 5.0)

Genes assigned to this bin (3):
- Gohir.D05G038300
- Gohir.A05G036800
- Gohir.A06G084300

MapMan bin: DNA damage response > homologous recombination repair (HR) > BRCC DNA-damage response complex > component RAD51
Identifier: 14.3.2.4
Parent bin: DNA damage response > homologous recombination repair (HR) > BRCC DNA-damage response complex
